Pyrimidine metabolism in bacterium OL-1 (metagenomic species pangenome msp_0662)
Subsystem of Gut microbiome atlas model msp_0662, a genome-scale metabolic model of bacterium OL-1 (metagenomic species pangenome msp_0662). It holds 48 reactions.
The model file names no subsystems; reactions are grouped by the subsystem or pathway that their identifiers have in BiGG, VMH, KEGG or MetaCyc, so a group may be only a fragment of its pathway.

1. Cytidine-5'-monophosphate phosphoribo(deoxyribo)hydrolase (rxn00362), EC 3.2.2.10
   H2O + CMP <-> ribose-5-phosphate + Cytosine  (cytosol)

2. Cytidine:orthophosphate alpha-D-ribosyltransferase (rxn01648), EC 2.4.2.2
   Phosphate + H+ + Cytidine <-> Cytosine + Ribose 1-phosphate  (cytosol)

3. Uridine:orthophosphate ribosyltransferase (rxn01366), EC 2.4.2.2, 2.4.2.3
   Phosphate + H+ + Uridine <-> Uracil + Ribose 1-phosphate  (cytosol)

4. UMP:pyrophosphate phosphoribosyltransferase (rxn00711), EC 2.4.2.9
   Uracil + PRPP -> PPi + UMP  (cytosol)

5. ATP:nucleoside-phosphate phosphotransferase (rxn00119), EC 2.7.4.4, 2.7.4.14, 2.7.4.22, 2.7.4.-
   ATP + UMP <-> ADP + UDP  (cytosol)

6. Uridine 5'-monophosphate phosphohydrolase (rxn00708), EC 3.1.3.5, 3.1.3.5
   H2O + UMP -> Phosphate + H+ + Uridine  (cytosol)

7. ATP:uridine 5'-phosphotransferase (rxn00709), EC 2.7.1.48
   ATP + Uridine -> ADP + UMP  (cytosol)

8. Orotidine-5'-phosphate carboxy-lyase (rxn00710), EC 4.1.1.23
   H+ + Orotidylic acid <-> CO2 + UMP  (cytosol)

9. UTP:uridine 5'-phosphotransferase (rxn00712), EC 2.7.1.48
   UTP + Uridine -> UDP + UMP  (cytosol)

10. GTP:uridine 5'-phosphotransferase (rxn00713), EC 2.7.1.48
   GTP + Uridine -> GDP + UMP  (cytosol)

11. ITP:uridine 5'-phosphotransferase (rxn00715), EC 2.7.1.48
   ITP + Uridine -> IDP + UMP  (cytosol)

12. dGTP:uridine 5'-phosphotransferase (rxn01370), EC 2.7.1.48
   dGTP + Uridine -> UMP + dGDP  (cytosol)

13. dUTP:uridine 5'-phosphotransferase (rxn01679), EC 2.7.1.48
   Uridine + dUTP -> UMP + dUDP  (cytosol)

14. ATP:dTMP phosphotransferase (rxn01517), EC 2.7.4.4, 2.7.4.9
   ATP + dUMP <-> ADP + dUDP  (cytosol)

15. deoxyuridine:orthophosphate 2-deoxy-D-ribosyltransferase (rxn01799), EC 2.4.2.1, 2.4.2.4, 2.4.2.23, 2.4.2.2
   Phosphate + H+ + Deoxyuridine <-> Uracil + deoxyribose-1-phosphate  (cytosol)

16. Thymidine:orthophosphate deoxyribosyltransferase (rxn01146), EC 2.4.2.4
   Phosphate + H+ + Thymidine <-> Thymine + deoxyribose-1-phosphate  (cytosol)

17. Cytidine-5'-monophosphate phosphohydrolase (rxn00363), EC 3.1.3.5, 3.1.3.5
   H2O + CMP -> Phosphate + H+ + Cytidine  (cytosol)

18. ATP:cytidine 5'-phosphotransferase (rxn00365), EC 2.7.1.48
   ATP + Cytidine -> ADP + CMP  (cytosol)

19. UTP:cytidine 5'-phosphotransferase (rxn00368), EC 2.7.1.48
   UTP + Cytidine -> UDP + CMP  (cytosol)

20. GTP:cytidine 5'-phosphotransferase (rxn00369), EC 2.7.1.48
   GTP + Cytidine -> GDP + CMP  (cytosol)

21. ITP:cytidine 5'-phosphotransferase (rxn00707), EC 2.7.1.48
   ITP + Cytidine -> CMP + IDP  (cytosol)

22. Cytidine aminohydrolase (rxn01368), EC 3.5.4.5
   H2O + H+ + Cytidine -> NH3 + Uridine  (cytosol)

23. dGTP:cytidine 5'-phosphotransferase (rxn01510), EC 2.7.1.48
   dGTP + Cytidine -> CMP + dGDP  (cytosol)

24. dUTP:cytidine 5'-phosphotransferase (rxn01706), EC 2.7.1.48
   dUTP + Cytidine -> CMP + dUDP  (cytosol)

25. ATP:CMP phosphotransferase (rxn00364), EC 2.7.4.14
   ATP + CMP <-> ADP + CDP  (cytosol)

26. UTP:ammonia ligase(ADP-forming) (rxn00410), EC 6.3.4.2
   ATP + NH3 + UTP <-> ADP + Phosphate + CTP + 2 H+  (cytosol)

27. UTP:ammonia ligase(ADP-forming) (rxn00412), EC 6.3.4.2
   H2O + ATP + L-Glutamine + UTP -> ADP + Phosphate + L-Glutamate + CTP + 2 H+  (cytosol)

28. Carbon-dioxide:L-glutamine amido-ligase (ADP-forming, (rxn00414), EC 6.3.5.5
   H2O + 2 ATP + L-Glutamine + H2CO3 -> 2 ADP + Phosphate + L-Glutamate + H+ + Carbamoylphosphate  (cytosol)

29. Carbamoyl-phosphate:L-aspartate carbamoyltransferase (rxn01018), EC 2.1.3.2
   L-Aspartate + Carbamoylphosphate -> Phosphate + 2 H+ + N-Carbamoyl-L-aspartate  (cytosol)

30. (S)-Dihydroorotate amidohydrolase (rxn01465), EC 3.5.2.3
   H2O + S-Dihydroorotate <-> H+ + N-Carbamoyl-L-aspartate  (cytosol)

31. ATP:dTMP phosphotransferase (rxn01513), EC 2.7.4.12, 2.7.4.9
   ATP + dTMP <-> ADP + dTDP  (cytosol)

32. 5,6-Dihydrouracil amidohydrolase (rxn01626), EC 3.5.2.2
   H2O + Hydrouracil -> H+ + 3-Ureidopropanoate  (cytosol)

33. Deoxycytidine aminohydrolase (rxn01800), EC 3.5.4.14, 3.5.4.5
   H2O + H+ + Deoxycytidine -> NH3 + Deoxyuridine  (cytosol)

34. ATP:deoxyuridine 5'-phosphotransferase (rxn01518), EC 2.7.1.21
   ATP + Deoxyuridine -> ADP + dUMP  (cytosol)

35. 5'-nucleotidase (dUMP) (rxn01521), EC 3.1.3.5, 3.1.3.5
   H2O + dUMP -> Phosphate + H+ + Deoxyuridine  (cytosol)

36. 5,6-Dihydrothymine amidohydrolase (rxn02190), EC 3.5.2.2
   H2O + Dihydrothymine -> H+ + 3-Ureidoisobutyrate  (cytosol)

37. ATP:pseudouridine 5'-phosphotransferase (rxn02375), EC 2.7.1.83
   ATP + Pseudouridine -> ADP + Pseudouridine 5'-phosphate  (cytosol)

38. 2',3'-Cyclic UMP 3'-nucleotidohydrolase (rxn02522), EC 3.1.4.16
   H2O + 2',3'-Cyclic UMP -> 3'-UMP  (cytosol)

39. Uridine 3'-monophosphate phosphohydrolase (rxn01367), EC 3.1.3.6
   H2O + 3'-UMP -> Phosphate + H+ + Uridine  (cytosol)

40. 2',3'-Cyclic CMP 3'-nucleotidohydrolase (rxn02762), EC 3.1.4.16
   H2O + 2',3'-Cyclic CMP -> 3'-CMP  (cytosol)

41. Cytidine 3'-phosphate phosphohydrolase (rxn01704), EC 3.1.3.6
   H2O + 3'-CMP -> Phosphate + H+ + Cytidine  (cytosol)

42. Ribonucleotide reductase: UTP (rxn05236), EC 1.17.4.2
   UTP + trdrd -> H2O + dUTP + trdox  (cytosol)

43. dUTP nucleotidohydrolase (rxn01519), EC 3.6.1.19, 3.6.1.23
   H2O + dUTP -> PPi + dUMP  (cytosol)

44. TRDR (rxn05289), EC 1.6.4.5, 1.8.1.9
   NADP + trdrd -> NADPH + H+ + trdox  (cytosol)

45. 2'-Deoxyuridine 5'-diphosphate:oxidized-thioredoxin (rxn06075), EC 1.17.4.1
   UDP + trdrd -> H2O + dUDP + trdox  (cytosol)

46. (S)-Dihydroorotate:oxygen oxidoreductase (rxn01360), EC 1.3.3.1, 1.3.99.11
   O2 + S-Dihydroorotate -> H2O2 + Orotate  (cytosol)

47. (S)-Dihydroorotate:(acceptor) oxidoreductase (rxn01361), EC 1.3.1.14, 1.3.99.11, 1.3.3.2
   NADH + H+ + Orotate -> NAD + S-Dihydroorotate  (cytosol)

48. Orotidine-5'-phosphate:pyrophosphate phosphoribosyltransferase (rxn01362), EC 2.4.2.10
   PRPP + Orotate -> PPi + Orotidylic acid  (cytosol)